Lysosome - Sturnira hondurensis
KEGG pathway shon04142
Organism: Sturnira hondurensis (Eukaryotes > Animals > Mammals > Chiroptera)
Derived from the reference map by orthology, which does not show that the pathway is active here.
Class: Cellular Processes > Transport and catabolism

Lysosomes are membrane-delimited organelles in animal cells serving as the cell's main digestive compartment to which all sorts of macromolecules are delivered for degradation. They contain more than 40 hydrolases in an acidic environment (pH of about 5). After synthesis in the ER, lysosomal enzymes are decorated with mannose-6-phosphate residues, which are recognized by mannose-6-phosphate receptors in the trans-Golgi network. They are packaged into clathrin-coated vesicles and are transported to late endosomes. Substances for digestion are acquired by the lysosomes via a series of processes including endocytosis, phagocytosis, and autophagy.

Genes:
* PIKFYVE (118975709): 1-phosphatidylinositol 3-phosphate 5-kinase isoform X1 [K00921; EC 2.7.1.150]
* LIPA (118987958): lysosomal acid lipase/cholesteryl ester hydrolase [K01052; EC 3.1.1.13]
* PPT1 (118977674): palmitoyl-protein thioesterase [K01074; EC 3.1.2.22]
* PPT2 (118991458): palmitoyl-protein thioesterase [K01074; EC 3.1.2.22]
* NAGPA (118975773): N-acetylglucosamine-1-phosphodiester alpha-N-acetylglucosaminidase [K01125; EC 3.1.4.45]
* GALNS (118982962): N-acetylgalactosamine-6-sulfatase [K01132; EC 3.1.6.4]
* ARSA (118988706): arylsulfatase A [K01134; EC 3.1.6.8]
* ARSB (118977498): arylsulfatase B [K01135; EC 3.1.6.12]
* IDS (118996043): iduronate 2-sulfatase [K01136; EC 3.1.6.13]
* GNS (118998726): N-acetylglucosamine-6-sulfatase [K01137; EC 3.1.6.14]
* DNASE2 (118984123): deoxyribonuclease II [K01158; EC 3.1.22.1]
* DNASE2B (118997367): deoxyribonuclease II [K01158; EC 3.1.22.1]
* NEU1 (118987559): sialidase-1 [K01186; EC 3.2.1.18]
* GLA (118996679): alpha-galactosidase [K01189; EC 3.2.1.22]
* 118977119: beta-mannosidase [K01192; EC 3.2.1.25]
* MANBA (118979956): beta-mannosidase [K01192; EC 3.2.1.25]
* GUSB (118976265): beta-glucuronidase [K01195; EC 3.2.1.31]
* HYAL2 (118989443): hyaluronoglucosaminidase [K01197; EC 3.2.1.35]
* 118989449: hyaluronoglucosaminidase [K01197; EC 3.2.1.35]
* HYAL3 (118989450): hyaluronoglucosaminidase [K01197; EC 3.2.1.35]
* SPAM1 (118993967): hyaluronoglucosaminidase [K01197; EC 3.2.1.35]
* HYAL4 (118993968): hyaluronoglucosaminidase [K01197; EC 3.2.1.35]
* 118998538: hyaluronoglucosaminidase [K01197; EC 3.2.1.35]
* GBA1 (118990159): glucosylceramidase [K01201; EC 3.2.1.45]
* GALC (118976730): galactosylceramidase [K01202; EC 3.2.1.46]
* NAGA (119002460): alpha-N-acetylgalactosaminidase [K01204; EC 3.2.1.49]
* NAGLU (118978126): alpha-N-acetylglucosaminidase [K01205; EC 3.2.1.50]
* FUCA1 (118977766): tissue alpha-L-fucosidase [K01206; EC 3.2.1.51]
* FUCA2 (118978938): plasma alpha-L-fucosidase [K01206; EC 3.2.1.51]
* IDUA (118988001): L-iduronidase [K01217; EC 3.2.1.76]
* CTSC (118984754): dipeptidyl peptidase 1 isoform X1 [K01275; EC 3.4.14.1]
* TPP1 (118990810): tripeptidyl-peptidase 1 isoform X1 [K01279; EC 3.4.14.9]
* CTSB (118984315): cathepsin B isoform X1 [K01363; EC 3.4.22.1]
* 118993677: cathepsin L [K01365; EC 3.4.22.15]
* CTSV (118993699): cathepsin L [K01365; EC 3.4.22.15]
* CTSH (118991857): cathepsin H [K01366; EC 3.4.22.16]
* LGMN (118976626): legumain [K01369; EC 3.4.22.34]
* CTSF (118991785): cathepsin F [K01373; EC 3.4.22.41]
* CTSD (118988338): cathepsin D [K01379; EC 3.4.23.5]
* CTSE (119001663): cathepsin E [K01382; EC 3.4.23.34]
* AGA (118993055): N4-(beta-N-acetylglucosaminyl)-L-asparaginase [K01444; EC 3.5.1.26]
* SGSH (118999437): N-sulfoglucosamine sulfohydrolase [K01565; EC 3.10.1.1]
* ATP6V1H (118979336): V-type H+-transporting ATPase subunit H [K02144]
* ATP6V1A (118994737): V-type H+-transporting ATPase subunit A [K02145; EC 7.1.2.2]
* ATP6V0D1 (118983865): V-type H+-transporting ATPase subunit d [K02146]
* ATP6V0D2 (118989892): V-type H+-transporting ATPase subunit d [K02146]
* ATP6V1B2 (118975057): V-type proton ATPase subunit B, brain isoform [K02147]
* ATP6V1B1 (118988488): V-type proton ATPase subunit B, kidney isoform [K02147]
* ATP6V1C1 (118988579): V-type H+-transporting ATPase subunit C [K02148]
* ATP6V1C2 (118988764): V-type H+-transporting ATPase subunit C [K02148]
* ATP6V1D (118976649): V-type H+-transporting ATPase subunit D [K02149]
* ATP6V1E1 (118995132): V-type H+-transporting ATPase subunit E [K02150]
* ATP6V1E2 (119001257): V-type H+-transporting ATPase subunit E [K02150]
* ATP6V1F (118989169): V-type H+-transporting ATPase subunit F [K02151]
* ATP6V1G2 (118987589): V-type H+-transporting ATPase subunit G [K02152]
* ATP6V1G1 (118995961): V-type H+-transporting ATPase subunit G [K02152]
* ATP6V1G3 (119003919): V-type H+-transporting ATPase subunit G [K02152]
* ATP6V0E2 (118979490): V-type H+-transporting ATPase subunit e [K02153]
* ATP6V0E1 (118994959): V-type H+-transporting ATPase subunit e [K02153]
* ATP6V0A1 (118978125): V-type proton ATPase 116 kDa subunit a1 isoform X1 [K02154]
* ATP6V0A4 (118989098): V-type proton ATPase 116 kDa subunit a isoform X1 [K02154]
* ATP6V0A2 (118991018): V-type proton ATPase 116 kDa subunit a2 [K02154]
* TCIRG1 (118998381): V-type proton ATPase 116 kDa subunit a3 isoform X1 [K02154]
* ATP6V0C (118978799): V-type H+-transporting ATPase 16kDa proteolipid subunit [K02155]
* ATP6V0B (119003347): V-type H+-transporting ATPase 21kDa proteolipid subunit [K03661]
* ATP6AP1 (118994311): V-type H+-transporting ATPase S1 subunit [K03662]
* LAMTOR3 (118979954): ragulator complex protein LAMTOR3 [K04370]
* CLTA (118979593): clathrin light chain A isoform X1 [K04644]
* CLTB (118999725): clathrin light chain B [K04645]
* CLTC (119003742): clathrin heavy chain 1 isoform X1 [K04646]
* MCOLN1 (118987710): mucolipin 1 [K04992]
* MCOLN2 (118997360): mucolipin 2 [K04993]
* MCOLN3 (118997358): mucolipin 3 [K04994]
* CLCN7 (118978782): H(+)/Cl(-) exchange transporter 7 isoform X1 [K05016]
* TLR3 (118993092): toll-like receptor 3 [K05401]
* TLR7 (118987227): toll-like receptor 7 [K05404]
* ABCA2 (118980151): ATP-binding cassette sub-family A member 2 isoform X1 [K05642]
* ABCA5 (119003523): ATP-binding cassette sub-family A member 5 [K05648]
* ABCB9 (118991040): ATP-binding cassette sub-family B member 9 isoform X1 [K05656]
* PLA2G15 (118983823): lysophospholipase III [K06129; EC 3.1.1.5]
* CD63 (118975847): CD63 antigen [K06497]
* CD68 (118974720): CD68 antigen [K06501]
* LAMP1 (118984251): lysosome-associated membrane glycoprotein 1 isoform X1 [K06528]
* LAMP2 (118993279): lysosome-associated membrane glycoprotein 2 [K06528]
* CD164 (119000158): CD164 antigen [K06546]
* LAMP3 (118974233): lysosomal-associated membrane protein 3 [K06562]
* IGF2R (118995580): cation-independent mannose-6-phosphate receptor [K06564]
* MTOR (118986352): serine/threonine-protein kinase mTOR [K07203; EC 2.7.11.1]
* RPTOR (119002425): regulatory associated protein of mTOR [K07204]
* RAB7A (118978330): ras-related protein Rab-7a [K07897; EC 3.6.5.2]
* ARL8B (118989410): ADP-ribosylation factor-like protein 8 [K07955]
* ARL8A (119003906): ADP-ribosylation factor-like protein 8 [K07955]
* SLC2A6 (118980287): solute carrier family 2, facilitated glucose transporter member 6 [K08144]
* GNPTAB (119002254): UDP-N-acetylglucosamine-lysosomal-enzyme [K08239; EC 2.7.8.17]
* MLST8 (118978778): target of rapamycin complex subunit LST8 [K08266]
* BLOC1S4 (118987118): biogenesis of lysosome-related organelles complex 1 subunit 4 [K08366]
* STX17 (118979634): syntaxin 17 [K08491]
* SNAP29 (119001780): synaptosomal-associated protein 29 [K08509]
* VAMP8 (118982316): vesicle-associated membrane protein 8 [K08512]
* 118979568: vesicle-associated membrane protein 8-like [K08515]
* VAMP7 (118996342): vesicle-associated membrane protein 7 isoform X1 [K08515]
* CTSZ (118996544): cathepsin X [K08568; EC 3.4.18.1]
* CTSW (118991748): cathepsin W [K08569; EC 3.4.22.-]
* TFE3 (118998335): transcription factor E3 isoform X1 [K09105]
* MITF (118983436): microphthalmia-associated transcription factor isoform X1 [K09455]
* GNPTG (118978903): N-acetylglucosamine-1-phosphate transferase, gamma subunit [K10087]
* M6PR (119002535): cation-dependent mannose-6-phosphate receptor [K10089]
* 118989412: toll-like receptor 9 [K10161]
* TLR8 (118987228): toll-like receptor 8 [K10170]
* HGSNAT (118993040): heparan-alpha-glucosaminide N-acetyltransferase [K10532; EC 2.3.1.78]
* TELO2 (118978894): telomere length regulation protein TEL2 homolog [K11137]
* AP2A2 (118982215): AP-2 complex subunit alpha-2 isoform X1 [K11824]
* AP2B1 (119001391): AP-2 complex subunit beta-1 [K11825]
* AP2M1 (118974185): AP-2 complex subunit mu-1 [K11826]
* AP2S1 (118996036): AP-2 complex subunit sigma-1 [K11827]
* SLC17A5 (118978697): sialin isoform X1 [K12301]
* ENTPD4 (118975001): ectonucleoside triphosphate diphosphohydrolase 4 isoform X1 [K12305; EC 3.6.1.6]
* MFSD8 (118995472): major facilitator superfamily domain-containing protein 8 isoform X1 [K12307]
* GLB1 (119004112): beta-galactosidase [K12309; EC 3.2.1.23]
* CTBS (118997364): di-N-acetylchitobiase [K12310; EC 3.2.1.-]
* MAN2B1 (118984144): lysosomal alpha-mannosidase [K12311; EC 3.2.1.24]
* GAA (118999415): lysosomal alpha-glucosidase [K12316; EC 3.2.1.20]
* SLC11A1 (118975272): natural resistance-associated macrophage protein 1 isoform X1 [K12347]
* ASAH1 (118993101): acid ceramidase [K12348; EC 3.5.1.23]
* SMPD1 (118990805): sphingomyelin phosphodiesterase [K12350; EC 3.1.4.12]
* CLN6 (118992352): ceroid-lipofuscinosis neuronal protein 6 [K12359]
* CLN8 (118999050): ceroid-lipofuscinosis neuronal protein 8 [K12360]
* HEXB (118977305): beta-hexosaminidase subunit beta [K12373; EC 3.2.1.52]
* HEXA (118987781): beta-hexosaminidase subunit alpha [K12373; EC 3.2.1.52]
* PSAPL1 (118987245): proactivator polypeptide-like 1 [K12382]
* PSAP (118993449): prosaposin isoform X1 [K12382]
* GM2A (118986134): ganglioside GM2 activator isoform X1 [K12383]
* SCARB2 (118990381): lysosome membrane protein 2 [K12384]
* NPC1 (118977165): NPC intracellular cholesterol transporter 1 [K12385]
* CTNS (118975566): cystinosin [K12386]
* LAPTM4A (118979395): lysosomal-associated transmembrane protein [K12387]
* LAPTM4B (118988541): lysosomal-associated transmembrane protein [K12387]
* LAPTM5 (118994570): lysosomal-associated transmembrane protein [K12387]
* SORT1 (118990040): sortilin [K12388]
* CLN5 (118996123): ceroid-lipofuscinosis neuronal protein 5 [K12390]
* AP1G2 (118980922): AP-1 complex subunit gamma-1 [K12391]
* AP1G1 (118999250): AP-1 complex subunit gamma-1 [K12391]
* AP1B1 (118991265): AP-1 complex subunit beta-1 [K12392]
* AP1M1 (118975052): AP-1 complex subunit mu [K12393]
* AP1S1 (118992848): AP-1 complex subunit sigma 1/2 [K12394]
* AP1S2 (118993799): AP-1 complex subunit sigma 1/2 [K12394]
* AP1S3 (118975437): AP-1 complex subunit sigma-3 [K12395]
* AP3D1 (118984443): AP-3 complex subunit delta [K12396]
* AP3B1 (118977402): AP-3 complex subunit beta [K12397]
* AP3B2 (118991922): AP-3 complex subunit beta [K12397]
* AP3M2 (118993204): AP-3 complex subunit mu [K12398]
* AP3M1 (118993503): AP-3 complex subunit mu [K12398]
* AP3S1 (118977355): AP-3 complex subunit sigma [K12399]
* AP3S2 (118991963): AP-3 complex subunit sigma [K12399]
* AP4E1 (118992623): AP-4 complex subunit epsilon-1 [K12400]
* AP4B1 (118981886): AP-4 complex subunit beta-1 [K12401]
* AP4M1 (118986927): AP-4 complex subunit mu-1 [K12402]
* AP4S1 (118980900): AP-4 complex subunit sigma-1 [K12403]
* GGA3 (119000631): ADP-ribosylation factor-binding protein GGA [K12404]
* GGA1 (119002555): ADP-ribosylation factor-binding protein GGA [K12404]
* GGA2 (119003971): ADP-ribosylation factor-binding protein GGA [K12404]
* CTSA (118985543): lysosomal protective protein isoform X1 [K13289; EC 3.4.16.5]
* NPC2 (118976779): NPC intracellular cholesterol transporter 2 isoform X1 [K13443]
* SUMF1 (118989406): formylglycine-generating enzyme [K13444; EC 1.8.3.7]
* TPCN2 (118998395): two pore calcium channel protein 2 [K14077]
* SLC36A4 (118976274): proton-coupled amino acid transporter 4 isoform X1 [K14209]
* SLC36A1 (118986132): proton-coupled amino acid transporter 1 isoform X1 [K14209]
* SLC36A2 (118986133): proton-coupled amino acid transporter 2-like [K14209]
* SLC36A3 (118986193): proton-coupled amino acid transporter 3 [K14209]
* ACP2 (118974482): lysosomal acid phosphatase [K14410; EC 3.1.3.2]
* SLC15A4 (118990999): solute carrier family 15 member 4 [K14638]
* SLC15A3 (118996896): solute carrier family 15 member 3 [K14638]
* SLC38A9 (118981657): sodium-coupled neutral amino acid transporter 9 isoform X1 [K14995]
* SLC29A2 (118991774): equilibrative nucleoside transporter 2 [K15014]
* SLC29A1 (118992101): equilibrative nucleoside transporter 1 isoform X1 [K15014]
* SLC29A3 (118993447): equilibrative nucleoside transporter 3 [K15014]
* TFEB (118991281): transcription factor EB [K15590]
* RRAGC (118977589): Ras-related GTP-binding protein C/D [K16186]
* RRAGD (118982283): Ras-related GTP-binding protein C/D [K16186]
* LAMTOR5 (118981930): ragulator complex protein LAMTOR5 [K16344]
* BLOC1S2 (118999519): biogenesis of lysosome-related organelles complex 1 subunit 2 isoform X1 [K16750]
* TPCN1 (118991121): two pore calcium channel protein 1 [K16896]
* VPS26A (118975312): vacuolar protein sorting-associated protein 26A/B [K18466]
* VPS26B (118981501): vacuolar protein sorting-associated protein 26A/B [K18466]
* VPS29 (118991090): vacuolar protein sorting-associated protein 29 [K18467]
* VPS35 (119001159): vacuolar protein sorting-associated protein 35 [K18468]
* AP5B1 (118991742): AP-5 complex subunit beta-1 [K19022]
* AP5S1 (118990901): AP-5 complex subunit sigma-1 [K19024]
* AP5Z1 (118995024): AP-5 complex subunit zeta-1 [K19025]
* SPG11 (118992570): spatacsin [K19026]
* ZFYVE26 (118976968): zinc finger FYVE domain-containing protein 26 [K19027]
* LITAF (119002903): lipopolysaccharide-induced tumor necrosis factor-alpha factor [K19363]
* VPS13A (118976068): vacuolar protein sorting-associated protein 13A/C [K19525]
* VPS13C (118992278): vacuolar protein sorting-associated protein 13A/C [K19525]
* SNAPIN (118990214): SNARE-associated protein Snapin [K20002]
* OSBPL1A (118977225): oxysterol-binding protein-related protein 1/2 [K20174]
* OSBPL2 (118996564): oxysterol-binding protein-related protein 1/2 [K20174]
* VPS11 (119001938): vacuolar protein sorting-associated protein 11 [K20179]
* VPS16 (118985619): vacuolar protein sorting-associated protein 16 [K20180]
* VPS18 (118993568): vacuolar protein sorting-associated protein 18 [K20181]
* VPS33A (118991054): vacuolar protein sorting-associated protein 33A [K20182]
* VPS41 (118994017): vacuolar protein sorting-associated protein 41 [K20184]
* BLOC1S1 (118975848): biogenesis of lysosome-related organelles complex 1 subunit 1 [K20185]
* BLOC1S5 (118986434): biogenesis of lysosome-related organelles complex 1 subunit 5 [K20187]
* BLOC1S6 (118992587): biogenesis of lysosome-related organelles complex 1 subunit 6 [K20188]
* DTNBP1 (118981259): dysbindin [K20189]
* LAMTOR1 (119002614): ragulator complex protein LAMTOR1 [K20397]
* LAMTOR4 (118992885): ragulator complex protein LAMTOR4 [K20399]
* DEPTOR (118988630): DEP domain-containing mTOR-interacting protein [K20402]
* TTI1 (118985461): TELO2-interacting protein 1 homolog isoform X1 [K20403]
* OSBP (118996875): oxysterol-binding protein 1 [K20456]
* OSBPL7 (118978109): oxysterol-binding protein-related protein 3/6/7 [K20463]
* OSBPL3 (118983605): oxysterol-binding protein-related protein 3/6/7 [K20463]
* OSBPL6 (118985657): oxysterol-binding protein-related protein 3/6/7 [K20463]
* OSBPL5 (118998405): oxysterol-binding protein-related protein 5 isoform X1 [K20464]
* KXD1 (118975063): KxDL motif-containing protein 1 [K20818]
* 118988973: KxDL motif-containing protein 1 [K20818]
* BORCS5 (118978433): BLOC-1 related complex subunit 5 [K20819]
* BORCS6 (118974725): BLOC-1 related complex subunit 6 [K20820]
* BORCS7 (118999461): BLOC-1 related complex subunit 7 [K20821]
* SLC11A2 (118976391): natural resistance-associated macrophage protein 2 isoform X1 [K21398]
* FIG4 (119000168): polyphosphoinositide phosphatase isoform X1 [K22913; EC 3.1.3.-]
* PLEKHM1 (119001593): pleckstrin homology domain-containing family M member 1 [K23282]
* OSTM1 (119000144): osteopetrosis-associated transmembrane protein 1 (chloride channel 7 beta subunit) [K23863]
* DMXL1 (118975209): rabconnectin-3a [K24155]
* DMXL2 (118992628): rabconnectin-3a [K24155]
* ROGDI (118975791): protein rogdi [K24628]
* WDR7 (118978958): rabconnectin-3b [K24738]
* TMEM175 (118988032): endosomal/lysosomal potassium channel TMEM175 isoform X1 [K24915]
* NCOA7 (118986725): nuclear receptor coactivator 7 [K25442]
* LYSET (118976791): lysosomal enzyme trafficking factor [K26747]
* GPR155 (118985688): lysosomal cholesterol signaling protein [K28455]
